# Galactose metabolism - Pseudomonas aeruginosa SCV20265
KEGG pathway paes00052
Organism: Pseudomonas aeruginosa SCV20265 (Prokaryotes > Bacteria > other Gammaproteobacteria > Pseudomonas)
Derived from the reference map by orthology, which does not show that the pathway is active here.
Class: Metabolism > Carbohydrate metabolism

Reactions
UDP-alpha-D-galactose <=> UDP-glucose. UDP-glucose <=> UDP-alpha-D-galactose (R00291, EC 5.1.3.2). Catalysed by UDP-glucose 4-epimerase: SCV20265_0905.
alpha-D-Glucose <=> alpha-D-Glucose 6-phosphate. ATP + alpha-D-Glucose <=> ADP + alpha-D-Glucose 6-phosphate (R01786, EC 2.7.1.2). Catalysed by glucokinase: SCV20265_1864.
D-Glucose 1-phosphate <=> UDP-glucose. UTP + D-Glucose 1-phosphate <=> Diphosphate + UDP-glucose (R00289, EC 2.7.7.9). Catalysed by UTP--glucose-1-phosphate uridylyltransferase: SCV20265_3368.
D-Glucose 1-phosphate <=> alpha-D-Glucose 6-phosphate (R00959, EC 5.4.2.2). Catalysed by phosphomannomutase / phosphoglucomutase: SCV20265_6048.
